TRNA-queuosine biosynthesis in Thiocapsa rosea

Class: tRNA modification. Proteins placed by automatic annotation (unreviewed entries).

Member: preQ1 synthase (EC 1.7.1.13). Genes: queF (BDD21_0146, A0A495V2E8)
  7-aminomethyl-7-carbaguanine + 2 NADP(+) = 7-cyano-7-carbaguanine + 2 NADPH + 3 H(+) [RHEA:13409]
Member: tRNA-guanosine(34) preQ1 transglycosylase (EC 2.4.2.29). Genes: tgt (BDD21_2153, A0A495V655)
  7-aminomethyl-7-carbaguanine + guanosine(34) in tRNA = 7-aminomethyl-7-carbaguanosine(34) in tRNA + guanine [RHEA:24104]
Member: S-adenosylmethionine:tRNA ribosyltransferase-isomerase (EC 2.4.99.17). Genes: queA (BDD21_0751, A0A495V515)
  7-aminomethyl-7-carbaguanosine(34) in tRNA + S-adenosyl-L-methionine = epoxyqueuosine(34) in tRNA + adenine + L-methionine + 2 H(+) [RHEA:32155]
Member: epoxyqueuosine reductase (EC 1.17.99.6). Genes: queG (BDD21_4268, A0A495VE80)
  epoxyqueuosine(34) in tRNA + AH2 = queuosine(34) in tRNA + A + H2O [RHEA:32159]
